AMP biosynthesis via salvage pathway in Pseudoalteromonas arctica

Class: Purine metabolism. Proteins placed by automatic annotation (unreviewed entries).

Sub-pathway: AMP from ADP
Step 1 of 1: adenylate kinase (EC 2.7.4.3). Genes: adk (HHO47_16620, A0A7Y0HDX3)
  AMP + ATP = 2 ADP [RHEA:12973]

Sub-pathway: AMP from adenine
Step 1 of 1: adenine phosphoribosyltransferase (EC 2.4.2.7). Genes: apt (HHO47_06745, A0A7Y0DRX4)
  AMP + diphosphate = 5-phospho-alpha-D-ribose 1-diphosphate + adenine [RHEA:16609]
